Oxidative Phosphorylation in Pantoea stewartii
Subsystem of Pantoea.stewartii_3_model (LanCong07/maize), a genome-scale metabolic model of Pantoea stewartii. It holds 7 reactions and 2 genes.
The model file names no subsystems; reactions are grouped by the subsystem or pathway that their identifiers have in BiGG, VMH, KEGG or MetaCyc, so a group may be only a fragment of its pathway.

- ADP [cytosol] + 4 H+ [periplasm] + Phosphate [cytosol] ⇌ ATP [cytosol] + H2O [cytosol] + 3 H+ [cytosol]. ATP synthase (four protons for one ATP) (periplasm) (EC 3.6.3.14), encoded by bin2_SPAdes_re_assembly_contigs_fa_1.
- ATP [cytosol] + Calcium [extracellular space] + H2O [cytosol] → ADP [cytosol] + Calcium [cytosol] + H+ [cytosol] + Phosphate [cytosol]. Calcium transport via ABC system (EC 3.6.3.8), no gene assigned.
- 4 H+ [cytosol] + 0.5 O2 [cytosol] + Ubiquinol-8 [cytosol] → H2O [cytosol] + 4 H+ [periplasm] + Ubiquinone-8 [cytosol]. Cytochrome oxidase bo3 (ubiquinol-8: 4 protons) (periplasm), no gene assigned.
- 4 H+ [cytosol] + NADH [cytosol] + Ubiquinone-8 [cytosol] → 3 H+ [periplasm] + NAD+ [cytosol] + Ubiquinol-8 [cytosol]. NADH dehydrogenase (ubiquinone-8 & 3 protons) (periplasm) (EC 1.6.5.3), encoded by bin2_SPAdes_re_assembly_contigs_fa_57.
- 4 H+ [cytosol] + Menaquinone 8 [cytosol] + NADH [cytosol] → 3 H+ [periplasm] + Menaquinol 8 [cytosol] + NAD+ [cytosol]. NADH dehydrogenase (menaquinone-8 & 3 protons) (periplasm) (EC 1.6.5.3), encoded by bin2_SPAdes_re_assembly_contigs_fa_57.
- 2-Demethylmenaquinone 8 [cytosol] + 4 H+ [cytosol] + NADH [cytosol] → 2-Demethylmenaquinol 8 [cytosol] + 3 H+ [periplasm] + NAD+ [cytosol]. NADH dehydrogenase (demethylmenaquinone-8 & 3 protons) (periplasm) (EC 1.6.5.3), encoded by bin2_SPAdes_re_assembly_contigs_fa_57.
- H+ + NADPH + Oxidized thioredoxin → NADP+ + Reduced thioredoxin in the cytosol. Thioredoxin reductase (NADPH) (EC 1.6.4.5, 1.8.1.9), no gene assigned.